Multi-process regulation > Programmed Cell Death (PCD) system > regulatory protein (NSL1)
Chenopodium quinoa, MapMan bin assignment (MapMan store resource 546)

Identifier: 27.2.10
Parent bin: Multi-process regulation > Programmed Cell Death (PCD) system

Genes assigned to this bin (2):
- aur62014859-ra
- aur62031066-ra
